L-methionine biosynthesis via salvage pathway in Lacimicrobium alkaliphilum

Class: Amino-acid biosynthesis. Proteins placed by automatic annotation (unreviewed entries).

Sub-pathway: S-methyl-5-thio-alpha-D-ribose 1-phosphate from S-methyl-5'-thioadenosine (hydrolase route)
Step 1 of 2: adenosylhomocysteine nucleosidase (EC 3.2.2.9); methylthioadenosine nucleosidase (EC 3.2.2.16). Genes: mtnN (AT746_03105, A0A0U3AWT7)
  S-methyl-5'-thioadenosine + H2O = 5-(methylsulfanyl)-D-ribose + adenine [RHEA:13617]
  5'-deoxyadenosine + H2O = 5-deoxy-D-ribose + adenine [RHEA:29859]
  S-adenosyl-L-homocysteine + H2O = S-(5-deoxy-D-ribos-5-yl)-L-homocysteine + adenine [RHEA:17805]
